Fatty acid activation in Chryseobacterium halperniae LMG 24401
Subsystem of EMBL GEMs Chryseobacterium halperniae LMG 24401, a genome-scale metabolic model of Chryseobacterium halperniae LMG 24401. It holds 4 reactions and 3 genes.
The model file names no subsystems; reactions are grouped by the subsystem or pathway that their identifiers have in BiGG, VMH, KEGG or MetaCyc, so a group may be only a fragment of its pathway.

1. Fatty acid  CoA ligase  hexadecanoate (FACOAL160), EC 6.2.1.3
   ATP + CoA + Hexadecanoate (n-C16:0) → AMP + Palmitoyl-CoA (n-C16:0CoA) + Diphosphate  (cytosol)
   Genes: WP_034974516.1 or WP_034974518.1 or WP_034974568.1

2. Fatty acid  CoA ligase  hexadecenoate (FACOAL161)
   ATP + CoA + Hexadecenoate (n-C16:1) → AMP + Hexadecenoyl-CoA (n-C16:1CoA) + Diphosphate  (cytosol)
   Genes: WP_034974568.1

3. Fatty acid  CoA ligase  octadecanoate (FACOAL180), EC 6.2.1.3
   ATP + CoA + Octadecanoate (n-C18:0) → AMP + Diphosphate + Stearoyl-CoA (n-C18:0CoA)  (cytosol)
   Genes: WP_034974568.1

4. Fatty acid  CoA ligase  octadecenoate (FACOAL181)
   ATP + CoA + Octadecenoate (n-C18:1) → AMP + Octadecenoyl-CoA (n-C18:1CoA) + Diphosphate  (cytosol)
   Genes: WP_034974568.1